5-phospho-alpha-D-ribose 1-diphosphate biosynthesis in Polynucleobacter asymbioticus QLW-P1DMWA-1

Class: Metabolic intermediate biosynthesis. Proteins placed by automatic annotation (unreviewed entries).

Sub-pathway: 5-phospho-alpha-D-ribose 1-diphosphate from D-ribose 5-phosphate (route I)
Step 1 of 1: ribose-phosphate diphosphokinase (EC 2.7.6.1). Genes: prs (Pnuc_1920, A4T068)
  D-ribose 5-phosphate + ATP = 5-phospho-alpha-D-ribose 1-diphosphate + AMP + H(+) [RHEA:15609]
